Protein modification > phosphorylation > TKL protein kinase superfamily > MLK protein kinase families
Trochodendron aralioides, MapMan bin assignment (PLAZA 5.0)

Identifier: 18.4.1.31
Parent bin: Protein modification > phosphorylation > TKL protein kinase superfamily
Child terms with annotated genes: Protein modification > phosphorylation > TKL protein kinase superfamily > MLK protein kinase families > protein kinase (MLK-I) (2); Protein modification > phosphorylation > TKL protein kinase superfamily > MLK protein kinase families > protein kinase (MLK-II) (2); Protein modification > phosphorylation > TKL protein kinase superfamily > MLK protein kinase families > protein kinase (MLK-PP2C) (1)

Protein modification > phosphorylation > TKL protein kinase superfamily > MLK protein kinase families > protein kinase (MLK-I) (2):
- TAR636G3426
- TAR629G1025

Protein modification > phosphorylation > TKL protein kinase superfamily > MLK protein kinase families > protein kinase (MLK-II) (2):
- TAR383G0153
- TAR626G1496

Protein modification > phosphorylation > TKL protein kinase superfamily > MLK protein kinase families > protein kinase (MLK-PP2C) (1):
TAR633G1042
